EMBL GEMs Bergeriella denitrificans NBRC 102155: Pentose phosphate pathway
Organism: Bergeriella denitrificans NBRC 102155
12 reactions and 10 genes.
The model file names no subsystems; reactions are grouped by the subsystem or pathway that their identifiers have in BiGG, VMH, KEGG or MetaCyc, so a group may be only a fragment of its pathway.

- D-Glucose 6-phosphate + Nicotinamide adenine dinucleotide phosphate <-> 6-phospho-D-glucono-1,5-lactone + H+ + Nicotinamide adenine dinucleotide phosphate - reduced in the cytosol. Glucose 6-phosphate dehydrogenase (EC 1.1.1.49), encoded by WP_066077250.1.
- 6-phospho-D-glucono-1,5-lactone + H2O -> 6-Phospho-D-gluconate + H+ in the cytosol. 6-phosphogluconolactonase (EC 3.1.1.31), encoded by WP_066077253.1.
- 6-Phospho-D-gluconate -> 2-Dehydro-3-deoxy-D-gluconate 6-phosphate + H2O in the cytosol. 6-phosphogluconate dehydratase (EC 4.2.1.12), encoded by WP_066077247.1.
- 2-Dehydro-3-deoxy-D-gluconate 6-phosphate -> Glyceraldehyde 3-phosphate + Pyruvate in the cytosol. 2-dehydro-3-deoxy-phosphogluconate aldolase (EC 4.1.2.55), encoded by WP_066077244.1.
- Glyceraldehyde 3-phosphate + Sedoheptulose 7-phosphate <-> D-Erythrose 4-phosphate + D-Fructose 6-phosphate in the cytosol. Transaldolase (EC 2.2.1.2), encoded by WP_066077913.1.
- D-Erythrose 4-phosphate + D-Xylulose 5-phosphate <-> D-Fructose 6-phosphate + Glyceraldehyde 3-phosphate in the cytosol. Transketolase (EC 2.2.1.1), encoded by WP_066079043.1.
- Alpha-D-Ribose 5-phosphate + D-Xylulose 5-phosphate <-> Glyceraldehyde 3-phosphate + Sedoheptulose 7-phosphate in the cytosol. Transketolase (EC 2.2.1.1), encoded by WP_066079043.1.
- 6-Phospho-D-gluconate + Nicotinamide adenine dinucleotide phosphate -> CO2 + Nicotinamide adenine dinucleotide phosphate - reduced + D-Ribulose 5-phosphate in the cytosol. Phosphogluconate dehydrogenase (EC 1.1.1.44), encoded by WP_066079757.1.
- D-Ribulose 5-phosphate <-> D-Xylulose 5-phosphate in the cytosol. Ribulose 5-phosphate 3-epimerase (EC 5.1.3.1), encoded by WP_066076901.1.
- Alpha-D-Ribose 5-phosphate <-> D-Ribulose 5-phosphate in the cytosol. Ribose-5-phosphate isomerase (EC 5.3.1.6), encoded by WP_066078012.1.
- D-Glucose 6-phosphate <-> Beta D glucose 6 phosphate in the cytosol. Glucose 6 phosphate isomerase (EC 5.3.1.9), encoded by WP_066079480.1.
- Nicotinamide adenine dinucleotide phosphate + Beta D glucose 6 phosphate -> 6-phospho-D-glucono-1,5-lactone + H+ + Nicotinamide adenine dinucleotide phosphate - reduced in the cytosol. Beta-D-Glucose-6-phosphate NADP+ 1-oxoreductase (EC 1.1.1.49), encoded by WP_066077250.1.